Organism: Hydrogenophaga PBC, genome GCF_000263795.2 (Betaproteobacteria); 6 of 8 orthologous groups of one pathway present.

- CysN, Sulfate adenylyltransferase large subunit (COG2895; EC 2.7.7.4): Q5W_RS12730 (WP_009519167.1, 430 aa)
  sulfate + ATP + H(+) = adenosine 5'-phosphosulfate + diphosphate
- CysH, Phosphoadenylyl sulfate (PAPS) reductase (COG0175; EC 1.8.4.8): Q5W_RS12720 (WP_009519165.1, 245 aa), Q5W_RS12725 (WP_009519166.1, 319 aa)
  [thioredoxin]-disulfide + sulfite + adenosine 3',5'-bisphosphate + 2 H(+) = [thioredoxin]-dithiol + 3'-phosphoadenylyl sulfate
- CysJ, Sulfite reductase alpha subunit (flavoprotein) (COG0369; EC 1.8.1.2): Q5W_RS08305 (WP_069902818.1, 469 aa), Q5W_RS11485 (WP_009519188.1, 162 aa)
  hydrogen sulfide + 3 NADP(+) + 3 H2O = sulfite + 3 NADPH + 4 H(+)
- CysI, Sulfite reductase beta subunit (hemoprotein) (COG0155; EC 1.8.1.2): Q5W_RS12710 (WP_009519163.1, 598 aa)
  hydrogen sulfide + 3 NADP(+) + 3 H2O = sulfite + 3 NADPH + 4 H(+)
- CysE, Serine acetyltransferase (COG1045; EC 2.3.1.30): Q5W_RS13775 (WP_009520198.1, 256 aa), Q5W_RS21480 (WP_009519360.1, 194 aa)
  L-serine + acetyl-CoA = O-acetyl-L-serine + CoA
- CysK, Cysteine synthase (COG0031; EC 2.5.1.47): Q5W_RS15820 (WP_009517384.1, 300 aa)
  O-acetyl-L-serine + hydrogen sulfide = L-cysteine + acetate
Not found in this genome: MET3 (COG2046), CysC (COG0529)

Pathway or system: Cysteine biosynthesis.
